Heme A biosynthesis in Staphylococcus simiae CCM 7213 = CCUG 51256

Class: Porphyrin-containing compound metabolism. Proteins placed by automatic annotation (unreviewed entries).

Sub-pathway: heme A from heme O
Step 1 of 1: heme a synthase (EC 1.17.99.9). Genes: ctaA (SS7213T_04430, G5JHF7)
  Fe(II)-heme o + 2 A + H2O = Fe(II)-heme a + 2 AH2 [RHEA:63388]
